ccrgem Chondrus 1.3: S-adenosyl-L-methionine cycle II
Organism: Chondrus crispus
3 reactions and 7 genes.

- H2O + S-adenosyl-L-homocysteine <-> adenosine + L-homocysteine in the cytosol. S-adenosyl-L-homocysteine hydrolase, encoded by (CHC_T00009343001_1) or (CHC_T00009343001).
- L-homocysteine + N5-methyl--tetrahydropteroyl tri-L-glutamate <-> L-methionine + tetrahydropteroyl tri-L-glutamate in the cytosol. 5-methyltetrahydropteroyltriglutamate-- homocysteine methyltransferase, encoded by (CHC_T00009326001_1) or (CHC_T00005524001_1) or (CHC_T00009326001).
- L-methionine + ATP + H2O -> diphosphate + S-adenosyl-L-methionine + phosphate in the cytosol. S-adenosylmethionine synthetase, encoded by (CHC_T00008826001) or (CHC_T00008826001_1).